Organism: Legionella pneumophila sub pneumophila Philadelphia 1, genome GCF_000008485.1 (Gammaproteobacteria); 21 of 21 orthologous groups of one pathway present.

- RpsA, Ribosomal protein S1 (COG0539): LPG_RS07120 (WP_010947150.1, 558 aa)
- RpsB, Ribosomal protein S2 (COG0052): LPG_RS08585 (WP_010947441.1, 254 aa)
- RpsC, Ribosomal protein S3 (COG0092): LPG_RS01675 (WP_010946084.1, 218 aa)
- RpsD, Ribosomal protein S4 or related protein (COG0522): LPG_RS01765 (WP_010946102.1, 206 aa)
- RpsE, Ribosomal protein S5 (COG0098): LPG_RS01730 (WP_010946095.1, 168 aa)
- RpsF, Ribosomal protein S6 (COG0360): LPG_RS07980 (WP_010947321.1, 112 aa)
- RpsG, Ribosomal protein S7 (COG0049): LPG_RS01625 (WP_010946075.1, 175 aa)
- RpsH, Ribosomal protein S8 (COG0096): LPG_RS01715 (WP_010946092.1, 131 aa)
- RpsI, Ribosomal protein S9 (COG0103): LPG_RS13665 (WP_010948406.1, 143 aa)
- RpsJ, Ribosomal protein S10 (COG0051): LPG_RS01640 (WP_010946077.1, 105 aa)
- RpsK, Ribosomal protein S11 (COG0100): LPG_RS01760 (WP_010946101.1, 132 aa)
- RpsL, Ribosomal protein S12 (COG0048): LPG_RS01620 (WP_004450478.1, 126 aa)
- RpsM, Ribosomal protein S13 (COG0099): LPG_RS01755 (WP_010946100.1, 118 aa)
- RpsN, Ribosomal protein S14 (COG0199): LPG_RS01710 (WP_010946091.1, 100 aa)
- RpsO, Ribosomal protein S15P/S13E (COG0184): LPG_RS13970 (WP_010948459.1, 91 aa)
- RpsP, Ribosomal protein S16 (COG0228): LPG_RS01995 (WP_010946148.1, 86 aa)
- RpsQ, Ribosomal protein S17 (COG0186): LPG_RS01690 (WP_010946087.1, 84 aa)
- RpsR, Ribosomal protein S18 (COG0238): LPG_RS07975 (WP_010947320.1, 75 aa)
- RpsS, Ribosomal protein S19 (COG0185): LPG_RS01665 (WP_010946728.1, 92 aa)
- RpsT, Ribosomal protein S20 (COG0268): LPG_RS13305 (WP_010948336.1, 88 aa)
- RpsU, Ribosomal protein S21 (COG0828): LPG_RS11855 (WP_010948064.1, 79 aa)

Pathway or system: Ribosome 30S subunit.
